# Protein homeostasis > proteolysis > metallopeptidase activities > M16 families

Organism: Anthoceros agrestis
Source: MapMan bin assignment (PLAZA 5.0)

Protein homeostasis > proteolysis > metallopeptidase activities > M16 families > peptidase (Nardilysin-like) (2):
AagrBONN_evm.TU.Sc2ySwM_228.1876, AagrBONN_evm.TU.Sc2ySwM_362.374

Identifier: 19.4.5.4
Parent bin: Protein homeostasis > proteolysis > metallopeptidase activities
Child terms with annotated genes: Protein homeostasis > proteolysis > metallopeptidase activities > M16 families > peptidase (Nardilysin-like) (2)
